Glyoxylate cycle in Christiangramia gaetbulicola

Class: Carbohydrate metabolism. Proteins placed by automatic annotation (unreviewed entries).

Sub-pathway: (S)-malate from isocitrate
Step 2 of 2: malate synthase (EC 2.3.3.9). Genes: C8P64_2595 (A0A2T6AED0)
  glyoxylate + acetyl-CoA + H2O = (S)-malate + CoA + H(+) [RHEA:18181]
